Protein modification > phosphorylation > TKL protein kinase superfamily > protein kinase (C-Lectin)
Amborella trichopoda, MapMan bin assignment (PLAZA 5.0)

Identifier: 18.4.1.27
Parent bin: Protein modification > phosphorylation > TKL protein kinase superfamily

Genes assigned to this bin (1):
- ATR0582G018
